RNA biosynthesis > DNA-dependent RNA polymerase (Pol) complexes > regulatory subunits > subunit 6
Arabidopsis thaliana, MapMan bin assignment (Mercator4 X4, Ensembl Plants 39)

Identifier: 15.1.6.4
Parent bin: RNA biosynthesis > DNA-dependent RNA polymerase (Pol) complexes > regulatory subunits

Genes assigned to this bin (1):
- NRPB6B (RNA polymerase Rpb6)
